Citrate cycle (TCA cycle) - Amyelois transitella (navel orangeworm)
KEGG pathway atra00020
Organism: Amyelois transitella (navel orangeworm) (Eukaryotes > Animals > Insects > Lepidoptera)
Projected from a reference pathway through KEGG orthologs, so not all of it need apply to this organism.
Only part of this genome's gene assignments is listed here.
Class: Metabolism > Carbohydrate metabolism

The citrate cycle (TCA cycle, Krebs cycle) is an important aerobic pathway for the final steps of the oxidation of carbohydrates and fatty acids. The cycle starts with acetyl-CoA, the activated form of acetate, derived from glycolysis and pyruvate oxidation for carbohydrates and from beta oxidation of fatty acids. The two-carbon acetyl group in acetyl-CoA is transferred to the four-carbon compound of oxaloacetate to form the six-carbon compound of citrate. In a series of reactions two carbons in citrate are oxidized to CO2 and the reaction pathway supplies NADH for use in the oxidative phosphorylation and other metabolic processes. The pathway also supplies important precursor metabolites including 2-oxoglutarate. At the end of the cycle the remaining four-carbon part is transformed back to oxaloacetate. According to the genome sequence data, many organisms seem to lack genes for the full cycle, but contain genes for specific segments.

Citrate cycle, second carbon oxidation, 2-oxoglutarate => oxaloacetate (module M00011, complete in this genome):
Step 1: 2-Oxoglutarate + Enzyme N6-(lipoyl)lysine => [Dihydrolipoyllysine-residue succinyltransferase] S-succinyldihydrolipoyllysine. Reaction R00621 then R03316 or R01700.
Step 2: [Dihydrolipoyllysine-residue succinyltransferase] S-succinyldihydrolipoyllysine <=> Succinyl-CoA + Enzyme N6-(dihydrolipoyl)lysine. Reaction R02570.
Step 3: Enzyme N6-(dihydrolipoyl)lysine <=> Enzyme N6-(lipoyl)lysine. Enzyme N6-(dihydrolipoyl)lysine + NAD+ <=> Enzyme N6-(lipoyl)lysine + NADH + H+ (R07618, EC 1.8.1.4). Catalysed by dihydrolipoyl dehydrogenase: DLDH (106133271).
Step 4: Succinyl-CoA <=> Succinate. GTP + Succinate + CoA <=> GDP + Orthophosphate + Succinyl-CoA (R00432, EC 6.2.1.4). Catalysed by succinyl-CoA synthetase alpha subunit: Scsalpha1 (106131653). Alternatively: ITP + Succinate + CoA <=> IDP + Orthophosphate + Succinyl-CoA (R00727, EC 6.2.1.4). Catalysed by succinyl-CoA synthetase alpha subunit: Scsalpha1.
Step 5: Succinate <=> Fumarate. Quinone + Succinate <=> Hydroquinone + Fumarate (R02164, EC 1.3.5.1). Catalysed by succinate dehydrogenase (ubiquinone) flavoprotein subunit: 106130518; succinate dehydrogenase (ubiquinone) cytochrome b560 subunit: 106136583; succinate dehydrogenase (ubiquinone) membrane anchor subunit: SdhD (106137882).
Step 6: Fumarate <=> (S)-Malate. Reaction R01082.
Step 7: (S)-Malate <=> Oxaloacetate. (S)-Malate + NAD+ <=> Oxaloacetate + NADH + H+ (R00342, EC 1.1.1.37). Catalysed by malate dehydrogenase: Mdh1 (106130900).

Pyruvate oxidation, pyruvate => acetyl-CoA (module M00307, complete in this genome):
Step 1: Pyruvate + Thiamin diphosphate => 2-(alpha-Hydroxyethyl)thiamine diphosphate. Pyruvate + Thiamin diphosphate <=> 2-(alpha-Hydroxyethyl)thiamine diphosphate + CO2 (R00014, EC 1.2.4.1). Catalysed by pyruvate dehydrogenase E1 component subunit alpha: L(b002) (106135595); pyruvate dehydrogenase E1 component subunit beta: Pdhb (106138788).
Step 2: 2-(alpha-Hydroxyethyl)thiamine diphosphate + Enzyme N6-(lipoyl)lysine <=> [Dihydrolipoyllysine-residue acetyltransferase] S-acetyldihydrolipoyllysine + Thiamin diphosphate (R03270, EC 1.2.4.1). Catalysed by pyruvate dehydrogenase E1 component subunit alpha: L(b002); pyruvate dehydrogenase E1 component subunit beta: Pdhb.
Step 3: [Dihydrolipoyllysine-residue acetyltransferase] S-acetyldihydrolipoyllysine <=> Acetyl-CoA + Enzyme N6-(dihydrolipoyl)lysine. Acetyl-CoA + Enzyme N6-(dihydrolipoyl)lysine <=> CoA + [Dihydrolipoyllysine-residue acetyltransferase] S-acetyldihydrolipoyllysine (R02569, EC 2.3.1.12). Catalysed by pyruvate dehydrogenase E2 component (dihydrolipoyllysine-residue acetyltransferase): muc (106134351).
Alternative to steps 1-3: Pyruvate => Acetyl-CoA. Pyruvate + CoA + NAD+ <=> Acetyl-CoA + CO2 + NADH + H+ (R00209, EC 1.2.1.104). Catalysed by pyruvate dehydrogenase E1 component subunit alpha: L(b002); pyruvate dehydrogenase E1 component subunit beta: Pdhb; dihydrolipoyl dehydrogenase: DLDH; pyruvate dehydrogenase E2 component (dihydrolipoyllysine-residue acetyltransferase): muc.
Step 4: Enzyme N6-(dihydrolipoyl)lysine <=> Enzyme N6-(lipoyl)lysine. Reaction R07618 (DLDH), as in step 3 of module M00011.

Further reactions:
Acetyl-CoA + Oxaloacetate <=> Citrate. Citrate + CoA <=> Acetyl-CoA + H2O + Oxaloacetate (R00351, EC 2.3.3.1). Catalysed by citrate synthase: kdn (106133995).
Acetyl-CoA + Oxaloacetate <=> Citrate. ATP + Citrate + CoA <=> ADP + Orthophosphate + Acetyl-CoA + Oxaloacetate (R00352, EC 2.3.3.8). Catalysed by ATP citrate (pro-S)-lyase: ATPCL (106137522).
Oxaloacetate => Phosphoenolpyruvate. GTP + Oxaloacetate <=> GDP + Phosphoenolpyruvate + CO2 (R00431, EC 4.1.1.32). Catalysed by phosphoenolpyruvate carboxykinase (GTP): 106135907.
Oxaloacetate => Phosphoenolpyruvate. ITP + Oxaloacetate <=> IDP + Phosphoenolpyruvate + CO2 (R00726, EC 4.1.1.32). Catalysed by phosphoenolpyruvate carboxykinase (GTP): 106135907.
Pyruvate => Oxaloacetate. ATP + Pyruvate + HCO3- <=> ADP + Orthophosphate + Oxaloacetate (R00344, EC 6.4.1.1). Catalysed by pyruvate carboxylase: PCB (106136475).

Modules complete in this genome:
Citrate cycle, first carbon oxidation, oxaloacetate => 2-oxoglutarate (M00010)
Citrate cycle, second carbon oxidation, 2-oxoglutarate => oxaloacetate (M00011)
Gluconeogenesis, oxaloacetate => fructose-6P (M00003)
Pyruvate oxidation, pyruvate => acetyl-CoA (M00307)
